L-lysine biosynthesis via DAP pathway in Comamonas piscis

Class: Amino-acid biosynthesis. Proteins placed by automatic annotation (unreviewed entries).

Sub-pathway: (S)-tetrahydrodipicolinate from L-aspartate
Step 1 of 4: aspartate kinase (EC 2.7.2.4). Genes: HS961_10275 (A0A7G5EGR3)
  L-aspartate + ATP = 4-phospho-L-aspartate + ADP [RHEA:23776]
Step 2 of 4: aspartate-semialdehyde dehydrogenase (EC 1.2.1.11). Genes: asd (HS961_07790, A0A7G5EFH5)
  L-aspartate 4-semialdehyde + phosphate + NADP(+) = 4-phospho-L-aspartate + NADPH + H(+) [RHEA:24284]
Step 3 of 4: 4-hydroxy-tetrahydrodipicolinate synthase (EC 4.3.3.7). Genes: dapA (HS961_01615, A0A7G5ECA9), dapA (HS961_18795, A0A7G5EL42)
  L-aspartate 4-semialdehyde + pyruvate = (2S,4S)-4-hydroxy-2,3,4,5-tetrahydrodipicolinate + H2O + H(+) [RHEA:34171]
Step 4 of 4: 4-hydroxy-tetrahydrodipicolinate reductase (EC 1.17.1.8). Genes: dapB (HS961_00105, A0A7G5EBJ1)
  (S)-2,3,4,5-tetrahydrodipicolinate + NAD(+) + H2O = (2S,4S)-4-hydroxy-2,3,4,5-tetrahydrodipicolinate + NADH + H(+) [RHEA:35323]
  (S)-2,3,4,5-tetrahydrodipicolinate + NADP(+) + H2O = (2S,4S)-4-hydroxy-2,3,4,5-tetrahydrodipicolinate + NADPH + H(+) [RHEA:35331]

Sub-pathway: LL-2,6-diaminopimelate from (S)-tetrahydrodipicolinate (succinylase route)
Step 1 of 3: 2,3,4,5-tetrahydropyridine-2,6-dicarboxylate N-succinyltransferase (EC 2.3.1.117). Genes: dapD (HS961_13255, A0A7G5EI89)
  (S)-2,3,4,5-tetrahydrodipicolinate + succinyl-CoA + H2O = (S)-2-succinylamino-6-oxoheptanedioate + CoA [RHEA:17325]
Step 3 of 3: succinyl-diaminopimelate desuccinylase (EC 3.5.1.18). Genes: dapE (HS961_13245, A0A7G5EI87)
  N-succinyl-(2S,6S)-2,6-diaminopimelate + H2O = (2S,6S)-2,6-diaminopimelate + succinate [RHEA:22608]

Sub-pathway: DL-2,6-diaminopimelate from LL-2,6-diaminopimelate
Step 1 of 1: diaminopimelate epimerase (EC 5.1.1.7). Genes: dapF (HS961_22015, A0A7G5EMT1)
  (2S,6S)-2,6-diaminopimelate = meso-2,6-diaminopimelate [RHEA:15393]

Sub-pathway: L-lysine from DL-2,6-diaminopimelate
Step 1 of 1: diaminopimelate decarboxylase (EC 4.1.1.20). Genes: lysA (HS961_07475, A0A7G5EFB9)
  meso-2,6-diaminopimelate + H(+) = L-lysine + CO2 [RHEA:15101]
